A KEGG organism pathway
Organism: Ralstonia pickettii DTP0602 (Prokaryotes > Bacteria > Betaproteobacteria > Ralstonia)
The steps and any description are KEGG's general ones. This genome's genes are matched to them by orthology.

[Reactions]
1,2-Dichloroethane => 2-Chloroethanol. 1,2-Dichloroethane + H2O <=> 2-Chloroethanol + Hydrochloric acid (R05284, EC 3.8.1.5). Catalysed by haloalkane dehalogenase: N234_21575.
2-Chloroethanol => Chloroacetaldehyde. 2-Chloroethanol + 2 Ferricytochrome c <=> Chloroacetaldehyde + 2 Ferrocytochrome c + 2 H+ (R05285, EC 1.1.2.8). Catalysed by alcohol dehydrogenase (cytochrome c): N234_11945, N234_08060.
Chloroacetaldehyde => Chloroacetic acid. Chloroacetaldehyde + NAD+ + H2O <=> Chloroacetic acid + NADH + H+ (R05286, EC 1.2.1.3). Catalysed by aldehyde dehydrogenase (NAD+): N234_03770, N234_36370, N234_12630, N234_23300, N234_29465, N234_11175.
Chloroacetic acid => Glycolate. Chloroacetic acid + H2O <=> Glycolate + Hydrochloric acid (R05287, EC 3.8.1.2, 3.8.1.3). Catalysed by 2-haloacid dehalogenase: N234_12625, N234_12965, N234_36850; haloacetate dehalogenase: N234_00775, N234_01185.
trans-1,3-Dichloropropene => trans-3-Chloro-2-propene-1-ol. trans-1,3-Dichloropropene + H2O <=> trans-3-Chloro-2-propene-1-ol + Hydrochloric acid (R05367, EC 3.8.1.5). Catalysed by haloalkane dehalogenase: N234_21575.
trans-3-Chloro-2-propene-1-ol => trans-3-Chloroallyl aldehyde. trans-3-Chloro-2-propene-1-ol + NAD+ <=> trans-3-Chloroallyl aldehyde + NADH + H+ (R05233, EC 1.1.1.1). Catalysed by S-(hydroxymethyl)glutathione dehydrogenase / alcohol dehydrogenase: N234_27135, N234_09210, N234_25585, N234_33850; alcohol dehydrogenase, propanol-preferring: N234_08475, N234_31415.
trans-3-Chloroallyl aldehyde => trans-3-Chloroacrylic acid. trans-3-Chloroallyl aldehyde + H2O <=> trans-3-Chloroacrylic acid + 2 H+ (R05237, EC 1.2.1.3). Catalysed by aldehyde dehydrogenase (NAD+): N234_03770, N234_36370, N234_12630, N234_23300, N234_29465, N234_11175.
cis-1,3-Dichloropropene => cis-3-Chloro-2-propene-1-ol. cis-1,3-Dichloropropene + H2O <=> cis-3-Chloro-2-propene-1-ol + Hydrochloric acid (R05368, EC 3.8.1.5). Catalysed by haloalkane dehalogenase: N234_21575.
cis-3-Chloro-2-propene-1-ol => cis-3-Chloroallyl aldehyde. cis-3-Chloro-2-propene-1-ol + NAD+ <=> cis-3-Chloroallyl aldehyde + NADH + H+ (R05234, EC 1.1.1.1). Catalysed by S-(hydroxymethyl)glutathione dehydrogenase / alcohol dehydrogenase: N234_27135, N234_09210, N234_25585, N234_33850; alcohol dehydrogenase, propanol-preferring: N234_08475, N234_31415.
cis-3-Chloroallyl aldehyde => cis-3-Chloroacrylic acid. cis-3-Chloroallyl aldehyde + H2O <=> cis-3-Chloroacrylic acid + 2 H+ (R05238, EC 1.2.1.3). Catalysed by aldehyde dehydrogenase (NAD+): N234_03770, N234_36370, N234_12630, N234_23300, N234_29465, N234_11175.

The pathway described above: Chloroalkane and chloroalkene degradation - Ralstonia pickettii DTP0602
KEGG pathway rpj00625
Class: Metabolism > Xenobiotics biodegradation and metabolism
